Nitrospiraceae bacterium isolate NOB01 (Dengtongchu/Genome-metabolic-model), a genome-scale metabolic model of Nitrospiraceae bacterium: subsystems with one or two reactions
The model file names no subsystems; reactions are grouped by the subsystem or pathway that their identifiers have in BiGG, VMH, KEGG or MetaCyc, so a group may be only a fragment of its pathway.

Pantothenate and CoA biosynthesis
- 2-Dehydropantoate <-> 3-Methyl-2-oxobutanoate + Formaldehyde in the cytosol. 2-dehydropantoate formaldehyde-lyase (3-methyl-2-oxobutanoate-forming) (EC 2.1.2.11, 4.1.2.12), encoded by MEX5214101_1.

Alanine, aspartate and glutamate metabolism
- 2-Oxoglutarate + Beta-Alanine <-> L-Glutamate + Malonate semialdehyde in the cytosol. 3-Aminopropanoate 2-oxoglutarate aminotransferase, no gene assigned.

Benzoate degradation
- CoA + 3-Oxoadipyl-CoA -> Acetyl-CoA + Succinyl-CoA in the cytosol. 3-oxoadipyl-CoA thiolase (EC 2.3.1.16, 2.3.1.174), no gene assigned.
- 4-Carboxymuconolactone + H+ -> 5-Oxo-4,5-dihydrofuran-2-acetate + CO2 in the cytosol. 4 carboxymuconolactone decarboxylase (EC 4.1.1.44), no gene assigned.

Cofactor and Prosthetic Group Biosynthesis, Thiamine Metabolism
- 4-Hydroxy-benzyl alcohol + NAD+ <-> 4-Hydroxybenzaldehyde + H+ + NADH in the cytosol. 4 hydroxy benzyl alcohol dehydrogenase, no gene assigned.

Aminosugars metabolism
- N-Acetyl-D-glucosamine 6-phosphate <-> N-Acetyl-D-glucosamine 1-phosphate in the cytosol. Phosphoacetylglucosamine mutase (EC 5.4.2.3), no gene assigned.

Riboflavin metabolism
- FMN C17H19N4O9P + H2O -> Phosphate + Riboflavin C17H20N4O6 in the cytosol. Acid phosphatase (FMN) (EC 3.1.3.102, 3.1.3.2), encoded by MEX5216051_1.

Alternate Carbon, Butanediol Metabolism
- R Acetoin + CoA + NAD+ -> Acetaldehyde + Acetyl-CoA + H+ + NADH in the cytosol. Acetoin dehydrogenase, encoded by MEX5214501_1 or (MEX5215475_1 and MEX5215842_1) or (MEX5215572_1 and MEX5215621_1).

Pyruvate Met
- Acetyl phosphate + H2O -> Acetate + H+ + Phosphate in the cytosol. Acylphosphatase (2) (EC 3.6.1.7), encoded by MEX5215328_1.

Selenoamino acid metabolism
- ATP + H+ + Selenate -> Adenylylselenate + Diphosphate in the cytosol. Selenate adenylyltransferase (EC 2.7.7.4), encoded by MEX5212871_1 or (MEX5212871_1 and MEX5212872_1).
- Adenylylselenate + ATP -> 3'-Phosphoadenylylselenate + ADP + H+ in the cytosol. Adenylyl-selenate kinase (EC 2.7.1.25), encoded by MEX5212871_1 and MEX5212872_1.

aminophosphonate metabolism
- 2-Aminoethylphosphonate + Pyruvate -> Phosphonoacetaldehyde + L-Alanine + H+ in the cytosol. 2 aminoethylphosphonate pyruvate transaminase (EC 2.6.1.37), encoded by MEX5214813_1.
- Phosphonoacetaldehyde + H2O -> Acetaldehyde + Phosphate in the cytosol. Phosphonoacetaldehyde hydrolase (EC 3.11.1.1), no gene assigned.

Purine metabolism (De novo)
- 5-amino-1-(5-phospho-D-ribosyl)imidazole + ATP + CO2 + H2O -> 5-amino-1-(5-phospho-D-ribosyl)imidazole-4-carboxylate + ADP + 2 H+ + Phosphate in the cytosol. Phosphoribosylaminoimidazole carboxylase  ATP dependent, encoded by MEX5213320_1 or MEX5213321_1.
- ATP + Glycine + 5-Phospho-beta-D-ribosylamine <-> ADP + N1-(5-Phospho-D-ribosyl)glycinamide + H+ + Phosphate in the cytosol. Phosphoribosylamine---glycine ligase (EC 6.3.4.13), encoded by MEX5213517_1.

IMP Biosynthesis
- 5-amino-1-(5-phospho-D-ribosyl)imidazole + CO2 <-> 5-amino-1-(5-phospho-D-ribosyl)imidazole-4-carboxylate + H+ in the cytosol. Phosphoribosylaminoimidazole carboxylase (EC 4.1.1.21), encoded by MEX5213321_1 or (MEX5213320_1 and MEX5213321_1).

Glycerolipid metabolism
- D-Glyceraldehyde + H+ + NADPH <-> Glycerol + NADP+ in the cytosol. Alcohol dehydrogenase  glycerol  NADP (EC 1.1.1.2, 1.1.1.21, 1.1.1.372, 1.1.1.72), encoded by MEX5215684_1 or MEX5215773_1 or MEX5215774_1.

Ubiquinone Biosynthesis
- 2-Demethylmenaquinone 8 + S-Adenosyl-L-methionine + H+ -> S-Adenosyl-L-homocysteine + Menaquinol 8 in the cytosol. S-adenosylmethione:2-demthylmenaquinone methyltransferase (menaquinone 8), encoded by MEX5214682_1.

Cofactor and Prosthetic Group Biosynthesis, Pantothenate and CoA Biosynthesis
- ATP + H+ + Pantetheine 4'-phosphate -> Dephospho-CoA + Diphosphate in the cytosol. ATP:pantetheine-4'-phosphate adenylyltransferase (EC 2.7.7.3), encoded by MEX5213513_1.

Sulfur metabolism
- Adenosine 5'-phosphosulfate + Reduced thioredoxin -> AMP + 2 H+ + Sulfite + Oxidized thioredoxin in the cytosol. Adenosine 5'-phosphosulfate reductase; (EC 1.8.4.10), encoded by MEX5212868_1 or MEX5214549_1 or MEX5215935_1.
- Adenosine 5'-phosphosulfate + Glutaredoxin (reduced) -> AMP + Glutaredoxin (oxidized) + 2 H+ + Sulfite in the cytosol. Adenosine 5  phosphosulfate reductase, encoded by MEX5215042_1.

Pentose and glucuronate interconversions
- L-Arabinose + H+ + NADPH -> L Arabinitol + NADP+ in the cytosol. Arabinose reductase (EC 1.1.1.2, 1.1.1.21), encoded by MEX5215173_1.

Nicotinate and nicotinamide metabolism
- L-Aspartate + NAD+ -> 2 H+ + Iminoaspartate + NADH in the cytosol. L-aspartate oxidase (EC 1.4.1.21), encoded by MEX5213303_1.
- H+ + Nicotinate + 5-Phospho-alpha-D-ribose 1-diphosphate <-> Nicotinate D-ribonucleotide + Diphosphate in the cytosol. NAPRTase (rev) (EC 2.4.2.11), encoded by MEX5215839_1.

Cell Envelope Biosynthesis, Cellulose Metabolism
- Cellobiose + H2O -> 2 D-Glucose in the periplasm. Beta glucosidase  periplasmic, no gene assigned.

Lysine degradation
- Acetoacetate + Butanoyl-CoA -> Acetoacetyl-CoA + Butyrate (n-C4:0) in the cytosol. BUTCT2, no gene assigned.

Secondary transporters
- Chorismate [extracellular space] + H+ [extracellular space] -> Chorismate [cytosol] + H+ [cytosol]. Chorismate transport inout via proton symport, no gene assigned.

Carbohydrate Metabolism
- Catechol + O2 -> 2-Hydroxymuconate semialdehyde in the cytosol. Catechol oxygen 2 3-oxidoreductasedecyclizing, encoded by MEX5214555_1.
- ATP + D-Fructose -> ADP + D-Fructose 6-phosphate + H+ in the cytosol. Hexokinase (D-fructose:ATP), no gene assigned.

Sulfite metabolism
- Hydrogen cyanide + Thiosulfate -> H+ + Sulfite + Thiocyanate in the cytosol. Cyanide sulfurtransferase (EC 2.8.1.1), encoded by MEX5214233_1 or MEX5215474_1.
- Mercaptopyruvate + Sulfite -> Pyruvate + Thiosulfate in the cytosol. 3-Mercaptopyruvate:Cyanide Sulfurtransferase, no gene assigned.

Alternate Carbon, Ascorbate and Aldarate Metabolism
- 2,5-diketo-D-gluconate + H+ + NADPH -> 2-Dehydro-D-gluconate + NADP+ in the cytosol. 2 5 diketo D gluconate reductase, no gene assigned.
- D-Glucuronate + H2O + NAD+ <-> D-Glucarate + 2 H+ + NADH in the cytosol. Glucoronate dehydrogenase, no gene assigned.

Alternate Carbon and Nitrogen source, D Amino acids Metabolism
- L-Methionine <-> D-Methionine in the cytosol. Methionine racemase, no gene assigned.

Methane metabolism
- Formate + NAD+ -> CO2 + NADH in the cytosol. Formate dehydrogenase (EC 1.2.1.2), encoded by MEX5215822_1 or (MEX5215452_1 and MEX5215453_1 and MEX5215454_1).

Photosynthesis
- 2 Reduced ferredoxin + H+ + NADP+ <-> 2 Oxidized ferredoxin + NADPH in the cytosol. Ferredoxin---NADP+ reductase (EC 1.18.1.2), no gene assigned.
- H+ + NADPH + 0.5 O2 -> H2O + NADP+ in the cytosol. Mehler reaction (EC 1.6.3.2), encoded by MEX5215599_1.

Glycolysis
- D-Gluconate [periplasm] + Ubiquinone-8 [cytosol] <-> 2-Dehydro-D-gluconate [periplasm] + Ubiquinol-8 [cytosol]. Gluconate 2 dehydrogenase  periplasm, encoded by MEX5216107_1.
- 6-Phospho-2-dehydro-D-gluconate + NADPH <-> 6-Phospho-D-gluconate + 2 H+ + NADP+ in the cytosol. Phosphogluconate 2 dehydrogenase (EC 1.1.1.43), encoded by MEX5213530_1.

Galactose metabolism
- Alpha-D-Galactose 1-phosphate + H+ + UTP <-> Diphosphate + UDPgalactose in the cytosol. Galactose 1 phosphate uridylyltransferase (EC 2.7.7.10, 2.7.7.64), encoded by MEX5215213_1.

Photorespiration/Glyoxylate Degredation
- Glyoxylate + H+ + NADH + Ammonium -> Glycine + H2O + NAD+ in the cytosol. Gylcine dehydrogenase (deamidating), encoded by MEX5215329_1.
- H+ + Oxalate -> CO2 + Formate in the cytosol. Oxalate decarboxylase (EC 4.1.1.2), encoded by MEX5213101_1.

Calvin cycle/Pentose phosphate pathway
- (R)-S-Lactoylglutathione <-> Reduced glutathione + Methylglyoxal in the cytosol. Glyoxalase I; Ni-dependent (EC 4.4.1.5), encoded by MEX5215268_1.
- D-Fructose 6-phosphate + Phosphate -> Acetyl phosphate + D-Erythrose 4-phosphate + H2O in the cytosol. Phosphoketolase (fructose-6-phosphate utilizing), encoded by MEX5214757_1.

Glutathione metabolism
- 2 Reduced glutathione + Hydrogen peroxide -> Oxidized glutathione + 2 H2O in the cytosol. Glutathione peridoxase (EC 1.11.1.9), encoded by MEX5212717_1 or MEX5213360_1 or MEX5214057_1 or MEX5215338_1.

Tyrosine metabolism
- 2-Hydroxyhepta-2-4-dienedioate <-> 2-Oxohept-3-ene-1,7-dioate in the cytosol. 2-hydroxyhepta-2,4-diene-1,7-dioate isomerase, encoded by MEX5215623_1.

Sterol Biosynthesis
- CoA + R Mevalonate + 2 NADP+ <-> 2 H+ + Hydroxymethylglutaryl CoA + 2 NADPH in the cytosol. Hydroxymethylglutaryl CoA reductase (EC 1.1.1.34), encoded by MEX5215128_1.

Cholesterol metabolism
- Acetoacetyl-CoA + Acetyl-CoA + H2O -> CoA + H+ + Hydroxymethylglutaryl CoA in the cytosol. Hydroxymethylglutaryl CoA synthase (EC 2.3.3.10), no gene assigned.

Terpenoid backbone biosynthesis
- Hydroxymethylglutaryl CoA -> Acetoacetate + Acetyl-CoA in the cytosol. Hydroxymethylglutaryl-CoA lyase (EC 4.1.3.4), encoded by MEX5216016_1.

Propanoate metabolism
- 3-Hydroxypropionyl-CoA <-> H2O + Propenoyl-CoA in the cytosol. 3-Hydroxypropionyl-CoA hydro-lyase (EC 4.2.1.116, 4.2.1.17), encoded by MEX5215613_1.
- FAD + Propanoyl-CoA <-> FADH2 + Propenoyl-CoA in the cytosol. PPNDH2, no gene assigned.

Inorganic polyphosphates metabolism
- H2O + Diphosphate -> 2 Phosphate + H+ in the cytosol. Inorganic diphosphatase, encoded by MEX5213465_1.

Amino acid metabolism: Valine, Leucine and Isoleucine biosynthesis
- (S)-2-Aceto-2-hydroxybutanoate -> (R)-3-Hydroxy-3-methyl-2-oxopentanoate in the cytosol. Ketol-acid reductoisomerase, no gene assigned.
- (R)-3-Hydroxy-3-methyl-2-oxopentanoate + H+ + NADPH -> (R)-2,3-Dihydroxy-3-methylpentanoate + NADP+ in the cytosol. Ketol-acid reductoisomerase, (R)-2,3-Dihydroxy-3-methylpentanoate forming, no gene assigned.

Fatty acid elongation
- Acetyl-CoA + 20 H+ + 7 Malonyl CoA + 14 NADPH -> 7 CO2 + 8 CoA + 6 H2O + Hexadecanoate (n-C16:0) + 14 NADP+ in the cytosol. B-ketoacyl synthetase (palmitate, n-C16:0) (EC 2.3.1.41, 2.3.1.85), encoded by (MEX5214109_1 and MEX5214111_1 and MEX5214112_1) or (MEX5213429_1 and MEX5214109_1 and MEX5214111_1 and MEX5214112_1).

L-alpha-aminoadipic acid (L-AAA) biosynthesis
- 2-Oxoglutarate + L-Lysine <-> L 2 Aminoadipate 6 semialdehyde + L-Glutamate in the cytosol. R00457, no gene assigned.

Fructose and mannose metabolism
- GTP + H+ + D-Mannose 1-phosphate -> GDP-D-mannose + Diphosphate in the cytosol. Mannose 1 phosphate guanylyltransferase (EC 2.7.7.13), encoded by MEX5213160_1 or MEX5214977_1.

Cell Wall/Membrane/Envelope Metabolism
- H2O + 1D-myo-Inositol 1-phosphate -> Myo-Inositol + Phosphate in the cytosol. Myo-inositol 1-phosphatase, no gene assigned.

Inositol phosphate metabolism
- D-Glucose 6-phosphate -> 1D-myo-Inositol 1-phosphate in the cytosol. Myo Inositol 1 phosphate synthase (EC 5.5.1.4), encoded by MEX5215183_1.

1 2 Propanediol Catabolism
- CoA + NAD+ + Propanal -> H+ + NADH + Propanoyl-CoA in the cytosol. Methylmalonate-semialdehyde dehydrogenase (propanol) (EC 1.2.1.87), no gene assigned.

Oxidoreduction of electron transfer metabolites
- 4.5 H+ [cytosol] + NADH [cytosol] + Ubiquinone-8 [cytosol] -> 3.5 H+ [extracellular space] + NAD+ [cytosol] + Ubiquinol-8 [cytosol]. NADH dehydrogenase (ubiquinone-8 & 3.5 protons) (EC 1.6.5.3), encoded by MEX5213550_1 and MEX5215452_1.

Channel-type facilitator
- Nitrite [cytosol] <-> Nitrite [extracellular space]. Nitrite transport, extracellular, encoded by MEX5214077_1.

beta-Alanine metabolism
- L-Carnosine + H2O -> Beta-Alanine + L-Histidine in the cytosol. Nalpha-(beta-alanyl)-L-histidine hydrolase IR, encoded by MEX5216174_1.

Respiratory chain
- 3 H+ [cytosol] + Menaquinone 6 [cytosol] + NADPH [cytosol] -> 2 H+ [extracellular space] + Menaquinol 6 [cytosol] + NADP+ [cytosol]. NDH 1, encoded by MEX5214526_1 and MEX5215276_1 and MEX5215284_1.

Other
- H+ + Ammonia <-> Ammonium in the cytosol. Ammomnium proton dissociation, spontaneous (no gene).

Biomass and maintenance functions
- ATP + H2O -> ADP + H+ + Phosphate in the cytosol. Nucleoside-triphosphatase (ATP) (EC 3.6.1.15, 3.6.1.3, 3.6.1.5, 3.6.1.8, 3.6.3.1, 3.6.3.10, 3.6.3.11, 3.6.3.12, 3.6.3.14, 3.6.3.15, 3.6.3.16, 3.6.3.17, 3.6.3.18, 3.6.3.19, 3.6.3.2, 3.6.3.20, 3.6.3.21, 3.6.3.22, 3.6.3.23, 3.6.3.24, 3.6.3.25, 3.6.3.26, 3.6.3.27, 3.6.3.28, 3.6.3.29, 3.6.3.3, 3.6.3.30, 3.6.3.31, 3.6.3.32, 3.6.3.33, 3.6.3.34, 3.6.3.35, 3.6.3.36, 3.6.3.37, 3.6.3.38, 3.6.3.39, 3.6.3.4, 3.6.3.40, 3.6.3.41, 3.6.3.42, 3.6.3.43, 3.6.3.44, 3.6.3.46, 3.6.3.47, 3.6.3.48, 3.6.3.49, 3.6.3.5, 3.6.3.50, 3.6.3.51, 3.6.3.52, 3.6.3.53, 3.6.3.54, 3.6.3.6, 3.6.3.7, 3.6.3.8, 3.6.3.9, 3.6.4.1, 3.6.4.10, 3.6.4.11, 3.6.4.12, 3.6.4.13, 3.6.4.2, 3.6.4.3, 3.6.4.4, 3.6.4.5, 3.6.4.6, 3.6.4.7, 3.6.4.8, 3.6.4.9), encoded by MEX5212771_1 or MEX5213355_1.
- ATP + H2O -> ADP + H+ + Phosphate in the cytosol. ATP maintenance requirement (EC 3.6.1.15, 3.6.1.3, 3.6.1.5), no gene assigned.

Gluconeogenesis
- H+ + Lipoamide + Pyruvate -> S-Acetyldihydrolipoamide + CO2 in the cytosol. Pyruvate dehydrogenase (lipoamide) (EC 1.2.4.1), encoded by MEX5215572_1.
- S-Acetyldihydrolipoamide + CoA <-> Acetyl-CoA + Dihydrolipoamide in the cytosol. Pyruvate dehydrogenase (dihydrolipoamide) reversible (EC 2.3.1.12, 2.3.1.168), encoded by MEX5215465_1.

Phenylalanine metabolism
- H+ + L-Phenylalanine -> CO2 + Phenethylamine in the cytosol. L-Phenylalanine carboxy-lyase (EC 4.1.1.28, 4.1.1.53), no gene assigned.
- H2O + O2 + Phenethylamine -> Hydrogen peroxide + Ammonium + Phenylacetaldehyde in the cytosol. Phenethylamine oxidase (EC 1.4.3.21, 1.4.3.22, 1.4.3.4, 1.4.3.6), encoded by MEX5215406_1.

CoA Biosynthesis
- D-4'-Phosphopantothenate + ATP + L-Cysteine -> N-((R)-4-Phosphopantothenoyl)-L-cysteine + AMP + H+ + Diphosphate in the cytosol. 4'-Phosphopantothenate:L-cysteine ligase (EC 6.3.2.5), encoded by MEX5214425_1.

Amino acid metabolism: Proline and Arginine metabolism
- 2-Oxoglutarate + O2 + L-Proline -> Trans 4 Hydroxy L proline + CO2 + Succinate in the cytosol. Prolyl 4-hydroxylase (EC 1.14.11.2), no gene assigned.

ROS Detoxification
- 2 H+ + 2 Superoxide anion -> Hydrogen peroxide + O2 in the cytosol. Superoxide dismutase (EC 1.15.1.1), encoded by MEX5214148_1.

PEP-dependent transporter
- Phosphoenolpyruvate [cytosol] + Tagatose [extracellular space] -> Pyruvate [cytosol] + D-Tagatose 6-phosphate [cytosol]. TGTpts, no gene assigned.
- H2O [cytosol] + Phosphoenolpyruvate [cytosol] + UDP-N-acetyl-3-O-(1-carboxyvinyl)-D-glucosamine [extracellular space] -> 3 H+ [cytosol] + Phosphate [cytosol] + Pyruvate [cytosol] + UDP-N-acetyl-3-O-(1-carboxyvinyl)-D-glucosamine [cytosol]. UACCpts, no gene assigned.

Thiamine metabolism
- H2O + Thiamin -> 4-Amino-5-hydroxymethyl-2-methylpyrimidine + 4-Methyl-5-(2-hydroxyethyl)-thiazole + H+ in the cytosol. Thiaminase (EC 3.5.99.2), encoded by MEX5214498_1.

Aminosugar metabolism
- H2O + UDP-N-acetyl-D-glucosamine <-> N-Acetyl-D-mannosamine + H+ + UDP in the cytosol. UDP-N-acetyl-D-glucosamine 2-epimerase (Hydrolysis) (EC 3.2.1.183, 5.1.3.14, 5.1.3.7), no gene assigned.

Amino sugar and nucleotide sugar metabolism
- H+ + NADH + UDP-N-acetyl-3-O-(1-carboxyvinyl)-D-glucosamine -> NAD+ + UDP-N-acetylmuramate in the cytosol. UAGHD, no gene assigned.

UREA CYCLE
- H2O + 2 H+ + Urea -> CO2 + 2 Ammonium in the cytosol. Urease (EC 3.5.1.5), encoded by MEX5212593_1 or MEX5212595_1 or (MEX5212591_1 and MEX5212592_1) or (MEX5212591_1 and MEX5212594_1) or (MEX5212593_1 and MEX5212594_1 and MEX5212595_1) or (MEX5212590_1 and MEX5212591_1 and MEX5212593_1 and MEX5212594_1 and MEX5212595_1).